Organism: Operophtera brumata. Proteins placed by automatic annotation (unreviewed entries).

Sub-pathway: 5-amino-1-(5-phospho-D-ribosyl)imidazole-4-carboxamide from 5-amino-1-(5-phospho-D-ribosyl)imidazole-4-carboxylate
Step 2 of 2: adenylosuccinate lyase (EC 4.3.2.2). Genes: OBRU01_08777 (A0A0L7LGT3)
  N(6)-(1,2-dicarboxyethyl)-AMP = fumarate + AMP [RHEA:16853]
  (2S)-2-[5-amino-1-(5-phospho-beta-D-ribosyl)imidazole-4-carboxamido]succinate = 5-amino-1-(5-phospho-beta-D-ribosyl)imidazole-4-carboxamide + fumarate [RHEA:23920]

Not placed at a step:
Other members. Genes: OBRU01_26391 (A0A0L7K3C0), OBRU01_25853 (A0A0L7K4R0), OBRU01_23903 (A0A0L7KNU6), OBRU01_15604 (A0A0L7L440), OBRU01_15605 (A0A0L7L4N6)

Pathway: IMP biosynthesis via de novo pathway (purine metabolism) in Operophtera brumata.
